A KEGG organism pathway
Organism: Brevundimonas sp. AJA228-03 (Prokaryotes > Bacteria > Alphaproteobacteria > Brevundimonas)
The steps and any description are KEGG's general ones. This genome's genes are matched to them by orthology.

Genes
* HZ989_06120: 16S ribosomal RNA [K01977]
* HZ989_06135: 23S ribosomal RNA [K01980]
* rrf (HZ989_06140): 5S ribosomal RNA [K01985]
* rpsA (HZ989_04340): 30S ribosomal protein S1 [K02945]
* rpsB (HZ989_11550): 30S ribosomal protein S2 [K02967]
* rpsC (HZ989_06565): 30S ribosomal protein S3 [K02982]
* rpsD (HZ989_00420): 30S ribosomal protein S4 [K02986]
* rpsE (HZ989_06620): 30S ribosomal protein S5 [K02988]
* rpsF (HZ989_12040): 30S ribosomal protein S6 [K02990]
* rpsG (HZ989_09070): 30S ribosomal protein S7 [K02992]
* rpsH (HZ989_06605): 30S ribosomal protein S8 [K02994]
* rpsI (HZ989_09680): 30S ribosomal protein S9 [K02996]
* rpsJ (HZ989_06530): 30S ribosomal protein S10 [K02946]
* rpsK (HZ989_06655): 30S ribosomal protein S11 [K02948]
* HZ989_09065: 30S ribosomal protein S12 [K02950]
* rpsM (HZ989_06650): 30S ribosomal protein S13 [K02952]
* rpsN (HZ989_06600): 30S ribosomal protein S14 [K02954]
* rpsO (HZ989_01315): 30S ribosomal protein S15 [K02956]
* rpsP (HZ989_03625): 30S ribosomal protein S16 [K02959]
* rpsQ (HZ989_06580): 30S ribosomal protein S17 [K02961]
* HZ989_12045: 30S ribosomal protein S18 [K02963]
* rpsS (HZ989_06555): 30S ribosomal protein S19 [K02965]
* rpsT (HZ989_01680): 30S ribosomal protein S20 [K02968]
* HZ989_10725: 30S ribosomal protein S21 [K02970]
* rplA (HZ989_09115): 50S ribosomal protein L1 [K02863]
* rplB (HZ989_06550): 50S ribosomal protein L2 [K02886]
* rplC (HZ989_06535): 50S ribosomal protein L3 [K02906]
* rplD (HZ989_06540): 50S ribosomal protein L4 [K02926]
* rplE (HZ989_06595): 50S ribosomal protein L5 [K02931]
* rplF (HZ989_06610): 50S ribosomal protein L6 [K02933]
* rplI (HZ989_12050): 50S ribosomal protein L9 [K02939]
* rplJ (HZ989_09125): 50S ribosomal protein L10 [K02864]
* rplK (HZ989_09110): 50S ribosomal protein L11 [K02867]
* rplL (HZ989_09130): 50S ribosomal protein L7/L12 [K02935]
* rplM (HZ989_09675): 50S ribosomal protein L13 [K02871]
* rplN (HZ989_06585): 50S ribosomal protein L14 [K02874]
* HZ989_06630: 50S ribosomal protein L15 [K02876]
* rplP (HZ989_06570): 50S ribosomal protein L16 [K02878]
* rplQ (HZ989_06665): 50S ribosomal protein L17 [K02879]
* rplR (HZ989_06615): 50S ribosomal protein L18 [K02881]
* rplS (HZ989_00130): 50S ribosomal protein L19 [K02884]
* rplT (HZ989_04095): 50S ribosomal protein L20 [K02887]
* rplU (HZ989_14390): 50S ribosomal protein L21 [K02888]
* rplV (HZ989_06560): 50S ribosomal protein L22 [K02890]
* HZ989_06545: 50S ribosomal protein L23 [K02892]
* rplX (HZ989_06590): 50S ribosomal protein L24 [K02895]
* HZ989_06305: 50S ribosomal protein L25/general stress protein Ctc [K02897]
* rpmA (HZ989_14385): 50S ribosomal protein L27 [K02899]
* rpmB (HZ989_13680): 50S ribosomal protein L28 [K02902]
* rpmC (HZ989_06575): 50S ribosomal protein L29 [K02904]
* rpmD (HZ989_06625): 50S ribosomal protein L30 [K02907]
* rpmE (HZ989_12510): 50S ribosomal protein L31 [K02909]
* HZ989_11685: 50S ribosomal protein L32 [K02911]
* rpmG (HZ989_09060): 50S ribosomal protein L33 [K02913]
* rpmH (HZ989_01460): 50S ribosomal protein L34 [K02914]
* rpmI (HZ989_04100): 50S ribosomal protein L35 [K02916]
* rpmJ (HZ989_04970): 50S ribosomal protein L36 [K02919]

Name of this pathway: Ribosome - Brevundimonas sp. AJA228-03
KEGG pathway brea03010
Class: Genetic Information Processing > Translation
